# Citrate cycle (TCA cycle) - Streptomyces lavendulae subsp. lavendulae
KEGG pathway slx00020
Organism: Streptomyces lavendulae subsp. lavendulae (Prokaryotes > Bacteria > Actinomycetota > Streptomyces)
Derived from the reference map by orthology, which does not show that the pathway is active here.
Class: Metabolism > Carbohydrate metabolism

## Citrate cycle (TCA cycle, Krebs cycle) (module M00009, complete in this genome)
(1) Acetyl-CoA + Oxaloacetate <=> Citrate. Citrate + CoA <=> Acetyl-CoA + H2O + Oxaloacetate (R00351, EC 2.3.3.1). Catalysed by citrate synthase: citA1 (SLAV_10725), citZ (SLAV_10730), citA2 (SLAV_17155), gltA2 (SLAV_24055).
(2) Citrate <=> Isocitrate. Citrate <=> cis-Aconitate + H2O (R01325, EC 4.2.1.3). Catalysed by aconitate hydratase A / 2-methylisocitrate dehydratase: acnA (SLAV_10035). Then: Isocitrate <=> cis-Aconitate + H2O (R01900, EC 4.2.1.3). Catalysed by aconitate hydratase A / 2-methylisocitrate dehydratase: acnA. Alternatively: Citrate <=> Isocitrate (R01324, EC 4.2.1.3). Catalysed by aconitate hydratase A / 2-methylisocitrate dehydratase: acnA.
(3) Isocitrate => 2-Oxoglutarate. Isocitrate + NADP+ <=> Oxalosuccinate + NADPH + H+ (R01899, EC 1.1.1.42). Catalysed by isocitrate dehydrogenase: icd (SLAV_07110). Then: Oxalosuccinate <=> 2-Oxoglutarate + CO2 (R00268, EC 1.1.1.42). Catalysed by isocitrate dehydrogenase: icd. Alternatively: Isocitrate + NADP+ <=> 2-Oxoglutarate + CO2 + NADPH + H+ (R00267, EC 1.1.1.42). Catalysed by isocitrate dehydrogenase: icd.
(4) 2-Oxoglutarate + Enzyme N6-(lipoyl)lysine => [Dihydrolipoyllysine-residue succinyltransferase] S-succinyldihydrolipoyllysine. 2-Oxoglutarate + Thiamin diphosphate <=> 3-Carboxy-1-hydroxypropyl-ThPP + CO2 (R00621, EC 1.2.4.2). Catalysed by multifunctional 2-oxoglutarate metabolism enzyme: kgd (SLAV_13205). Then: 3-Carboxy-1-hydroxypropyl-ThPP + Enzyme N6-(lipoyl)lysine <=> [Dihydrolipoyllysine-residue succinyltransferase] S-succinyldihydrolipoyllysine + Thiamin diphosphate (R03316, EC 1.2.4.2). Catalysed by multifunctional 2-oxoglutarate metabolism enzyme: kgd. Alternatively: 2-Oxoglutarate + Enzyme N6-(lipoyl)lysine <=> [Dihydrolipoyllysine-residue succinyltransferase] S-succinyldihydrolipoyllysine + CO2 (R01700, EC 1.2.4.2). Catalysed by multifunctional 2-oxoglutarate metabolism enzyme: kgd.
(5) [Dihydrolipoyllysine-residue succinyltransferase] S-succinyldihydrolipoyllysine <=> Succinyl-CoA + Enzyme N6-(dihydrolipoyl)lysine. Succinyl-CoA + Enzyme N6-(dihydrolipoyl)lysine <=> CoA + [Dihydrolipoyllysine-residue succinyltransferase] S-succinyldihydrolipoyllysine (R02570, EC 2.3.1.61). Catalysed by multifunctional 2-oxoglutarate metabolism enzyme: kgd.
(6) Enzyme N6-(dihydrolipoyl)lysine <=> Enzyme N6-(lipoyl)lysine. Enzyme N6-(dihydrolipoyl)lysine + NAD+ <=> Enzyme N6-(lipoyl)lysine + NADH + H+ (R07618, EC 1.8.1.4). Catalysed by dihydrolipoyl dehydrogenase: pdhD (SLAV_26305), lpdC (SLAV_35195).
Alternative to steps 4-5: 2-Oxoglutarate <=> Succinyl-CoA. 2 Reduced ferredoxin + Succinyl-CoA + CO2 + 2 H+ <=> 2 Oxidized ferredoxin + 2-Oxoglutarate + CoA (R01197, EC 1.2.7.11, 1.2.7.3). Catalysed by 2-oxoglutarate/2-oxoacid ferredoxin oxidoreductase subunit alpha: korA1 (SLAV_16230), korA2 (SLAV_39695); 2-oxoglutarate/2-oxoacid ferredoxin oxidoreductase subunit beta: korB1 (SLAV_16235), korB2 (SLAV_39690).
(7) Succinyl-CoA <=> Succinate. ATP + Succinate + CoA <=> ADP + Orthophosphate + Succinyl-CoA (R00405, EC 6.2.1.5). Catalysed by succinyl-CoA synthetase alpha subunit: sucD (SLAV_15395); succinyl-CoA synthetase beta subunit: sucC (SLAV_15400).
(8) Succinate <=> Fumarate. Quinone + Succinate <=> Hydroquinone + Fumarate (R02164, EC 1.3.5.1). Catalysed by succinate dehydrogenase flavoprotein subunit: frdA (SLAV_06170), sdhA1 (SLAV_14085), sdhA2 (SLAV_15200); succinate dehydrogenase iron-sulfur subunit: frdB (SLAV_06165), sdhB1 (SLAV_14090), sdhB2 (SLAV_15205); succinate dehydrogenase cytochrome b subunit: SLAV_06175, SLAV_15190; succinate dehydrogenase membrane anchor subunit: SLAV_15195.
(9) Fumarate <=> (S)-Malate. (S)-Malate <=> Fumarate + H2O (R01082, EC 4.2.1.2). Catalysed by fumarate hydratase, class I: fumB (SLAV_14315); fumarate hydratase, class II: fumC (SLAV_14340).
(10) (S)-Malate <=> Oxaloacetate. (S)-Malate + NAD+ <=> Oxaloacetate + NADH + H+ (R00342, EC 1.1.1.37). Catalysed by malate dehydrogenase: mdh (SLAV_15340).

## Pyruvate oxidation, pyruvate => acetyl-CoA (module M00307, complete in this genome)
(1) Pyruvate + Thiamin diphosphate => 2-(alpha-Hydroxyethyl)thiamine diphosphate. Pyruvate + Thiamin diphosphate <=> 2-(alpha-Hydroxyethyl)thiamine diphosphate + CO2 (R00014, EC 1.2.4.1). Catalysed by pyruvate dehydrogenase E1 component: aceE1 (SLAV_25390), aceE2 (SLAV_26290).
(2) 2-(alpha-Hydroxyethyl)thiamine diphosphate + Enzyme N6-(lipoyl)lysine <=> [Dihydrolipoyllysine-residue acetyltransferase] S-acetyldihydrolipoyllysine + Thiamin diphosphate (R03270, EC 1.2.4.1). Catalysed by pyruvate dehydrogenase E1 component: aceE1, aceE2.
(3) [Dihydrolipoyllysine-residue acetyltransferase] S-acetyldihydrolipoyllysine <=> Acetyl-CoA + Enzyme N6-(dihydrolipoyl)lysine. Acetyl-CoA + Enzyme N6-(dihydrolipoyl)lysine <=> CoA + [Dihydrolipoyllysine-residue acetyltransferase] S-acetyldihydrolipoyllysine (R02569, EC 2.3.1.12). Catalysed by pyruvate dehydrogenase E2 component (dihydrolipoyllysine-residue acetyltransferase): dlaT (SLAV_26300).
Alternative to steps 1-3: Pyruvate => Acetyl-CoA. Pyruvate + CoA + NAD+ <=> Acetyl-CoA + CO2 + NADH + H+ (R00209, EC 1.2.1.104). Catalysed by pyruvate dehydrogenase E1 component: aceE1, aceE2; dihydrolipoyl dehydrogenase: pdhD, lpdC; pyruvate dehydrogenase E2 component (dihydrolipoyllysine-residue acetyltransferase): dlaT. Alternatively: 2 Reduced ferredoxin + Acetyl-CoA + CO2 + 2 H+ <=> 2 Oxidized ferredoxin + Pyruvate + CoA (R01196, EC 1.2.7.11). Catalysed by 2-oxoglutarate/2-oxoacid ferredoxin oxidoreductase subunit alpha: korA1, korA2; 2-oxoglutarate/2-oxoacid ferredoxin oxidoreductase subunit beta: korB1, korB2.
(4) Enzyme N6-(dihydrolipoyl)lysine <=> Enzyme N6-(lipoyl)lysine. Reaction R07618 (pdhD, lpdC), as in step 6 of module M00009.

## Further reactions
Oxaloacetate => Phosphoenolpyruvate. GTP + Oxaloacetate <=> GDP + Phosphoenolpyruvate + CO2 (R00431, EC 4.1.1.32). Catalysed by phosphoenolpyruvate carboxykinase (GTP): pckG (SLAV_14715).
Oxaloacetate => Phosphoenolpyruvate. ITP + Oxaloacetate <=> IDP + Phosphoenolpyruvate + CO2 (R00726, EC 4.1.1.32). Catalysed by phosphoenolpyruvate carboxykinase (GTP): pckG.

## Modules complete in this genome
Citrate cycle, first carbon oxidation, oxaloacetate => 2-oxoglutarate (M00010)
Citrate cycle, second carbon oxidation, 2-oxoglutarate => oxaloacetate (M00011)
Gluconeogenesis, oxaloacetate => fructose-6P (M00003)
Citrate cycle (TCA cycle, Krebs cycle) (M00009)
Pyruvate oxidation, pyruvate => acetyl-CoA (M00307)
